Pathway: Pyruvate metabolism - Nitrosomonas sp. AL212
KEGG pathway nit00620
Organism: Nitrosomonas sp. AL212 (Prokaryotes > Bacteria > Betaproteobacteria > Nitrosomonas)
Derived from the reference map by orthology, which does not show that the pathway is active here.
Class: Metabolism > Carbohydrate metabolism

Pyruvate oxidation, pyruvate => acetyl-CoA (module M00307, complete in this genome):
1) Pyruvate + Thiamin diphosphate => 2-(alpha-Hydroxyethyl)thiamine diphosphate. Pyruvate + Thiamin diphosphate <=> 2-(alpha-Hydroxyethyl)thiamine diphosphate + CO2 (R00014, EC 1.2.4.1). Catalysed by pyruvate dehydrogenase E1 component: NAL212_1580.
2) 2-(alpha-Hydroxyethyl)thiamine diphosphate + Enzyme N6-(lipoyl)lysine <=> [Dihydrolipoyllysine-residue acetyltransferase] S-acetyldihydrolipoyllysine + Thiamin diphosphate (R03270, EC 1.2.4.1). Catalysed by pyruvate dehydrogenase E1 component: NAL212_1580.
3) [Dihydrolipoyllysine-residue acetyltransferase] S-acetyldihydrolipoyllysine <=> Acetyl-CoA + Enzyme N6-(dihydrolipoyl)lysine. Acetyl-CoA + Enzyme N6-(dihydrolipoyl)lysine <=> CoA + [Dihydrolipoyllysine-residue acetyltransferase] S-acetyldihydrolipoyllysine (R02569, EC 2.3.1.12). Catalysed by pyruvate dehydrogenase E2 component (dihydrolipoyllysine-residue acetyltransferase): NAL212_1581.
- Alternative to steps 1-3: Pyruvate => Acetyl-CoA. Pyruvate + CoA + NAD+ <=> Acetyl-CoA + CO2 + NADH + H+ (R00209, EC 1.2.1.104). Catalysed by pyruvate dehydrogenase E1 component: NAL212_1580; dihydrolipoyl dehydrogenase: NAL212_1028, NAL212_1335, NAL212_1391; pyruvate dehydrogenase E2 component (dihydrolipoyllysine-residue acetyltransferase): NAL212_1581.
4) Enzyme N6-(dihydrolipoyl)lysine <=> Enzyme N6-(lipoyl)lysine. Enzyme N6-(dihydrolipoyl)lysine + NAD+ <=> Enzyme N6-(lipoyl)lysine + NADH + H+ (R07618, EC 1.8.1.4). Catalysed by dihydrolipoyl dehydrogenase: NAL212_1028, NAL212_1335, NAL212_1391.

CAM (Crassulacean acid metabolism), dark (module M00168, complete in this genome):
1) Phosphoenolpyruvate + CO2 => Oxaloacetate. Orthophosphate + Oxaloacetate <=> H2O + Phosphoenolpyruvate + CO2 (R00345, EC 4.1.1.31). Catalysed by phosphoenolpyruvate carboxylase: NAL212_0449.
2) Oxaloacetate <=> (S)-Malate. (S)-Malate + NAD+ <=> Oxaloacetate + NADH + H+ (R00342, EC 1.1.1.37). Catalysed by malate dehydrogenase: NAL212_2821.

Further reactions:
- (S)-Malate <=> Pyruvate + CO2. (S)-Malate + NADP+ <=> Pyruvate + CO2 + NADPH + H+ (R00216, EC 1.1.1.40). Catalysed by malate dehydrogenase (oxaloacetate-decarboxylating)(NADP+): NAL212_2229.
- Pyruvate <=> Phosphoenolpyruvate. ATP + Pyruvate + H2O <=> AMP + Phosphoenolpyruvate + Orthophosphate (R00199, EC 2.7.9.2). Catalysed by pyruvate, water dikinase: NAL212_2940.
- Phosphoenolpyruvate => Pyruvate. ATP + Pyruvate <=> ADP + Phosphoenolpyruvate (R00200, EC 2.7.1.40). Catalysed by pyruvate kinase: NAL212_0185.
- Acetate <=> Acetyl adenylate. ATP + Acetate <=> Diphosphate + Acetyl adenylate (R00316, EC 6.2.1.1). Catalysed by acetyl-CoA synthetase: NAL212_0882.
- Acetyl adenylate <=> Acetyl-CoA. Acetyl adenylate + CoA <=> AMP + Acetyl-CoA (R00236, EC 6.2.1.1). Catalysed by acetyl-CoA synthetase: NAL212_0882.
- Acetyl-CoA => Acetoacetyl-CoA. 2 Acetyl-CoA <=> CoA + Acetoacetyl-CoA (R00238, EC 2.3.1.9). Catalysed by acetyl-CoA C-acetyltransferase: NAL212_0503.
- Pyruvate => Oxaloacetate. ATP + Pyruvate + HCO3- <=> ADP + Orthophosphate + Oxaloacetate (R00344, EC 6.4.1.1). Catalysed by pyruvate carboxylase subunit A: NAL212_1106; pyruvate carboxylase subunit B: NAL212_1105.
- Pyruvate => Acetate. Pyruvate + Ubiquinone + H2O <=> Acetate + Ubiquinol + CO2 (R03145, EC 1.2.5.1). Catalysed by pyruvate dehydrogenase (quinone): NAL212_0932.
- Acetyl-CoA => Malonyl-CoA. ATP + Acetyl-CoA + HCO3- <=> ADP + Orthophosphate + Malonyl-CoA (R00742, EC 6.4.1.2). Catalysed by acetyl-CoA carboxylase, biotin carboxylase subunit: NAL212_0383; acetyl-CoA carboxylase carboxyl transferase subunit alpha: NAL212_0786; acetyl-CoA carboxylase carboxyl transferase subunit beta: NAL212_0980; acetyl-CoA carboxylase biotin carboxyl carrier protein: NAL212_0382.
- Acetyl-CoA => alpha-Isopropylmalate. alpha-Isopropylmalate + CoA <=> Acetyl-CoA + 3-Methyl-2-oxobutanoic acid + H2O (R01213, EC 2.3.3.13). Catalysed by 2-isopropylmalate synthase: NAL212_2180.
- (R)-Lactate <=> Pyruvate. (R)-Lactate + NAD+ <=> Pyruvate + NADH + H+ (R00704, EC 1.1.1.28). Catalysed by D-lactate dehydrogenase: NAL212_2689.
- Phosphoenolpyruvate => Pyruvate. Nucleoside triphosphate + Pyruvate <=> NDP + Phosphoenolpyruvate (R02320, EC 2.7.1.40). Catalysed by pyruvate kinase: NAL212_0185.
- (S)-Malate <=> Fumarate. (S)-Malate <=> Fumarate + H2O (R01082, EC 4.2.1.2). Catalysed by fumarate hydratase, class II: NAL212_2499.
- Ethanol <=> Acetaldehyde. Ethanol + NADP+ <=> Acetaldehyde + NADPH + H+ (R00746, EC 1.1.1.2). Catalysed by alcohol/geraniol dehydrogenase (NADP+): NAL212_1252.
- Acetaldehyde <=> Acetate. Acetaldehyde + NAD+ + H2O <=> Acetate + NADH + H+ (R00710, EC 1.2.1.3). Catalysed by aldehyde dehydrogenase (NAD+): NAL212_2697.
- Ethanol <=> Acetaldehyde. Ethanol + NAD+ <=> Acetaldehyde + NADH + H+ (R00754, EC 1.1.1.1). Catalysed by S-(hydroxymethyl)glutathione dehydrogenase / alcohol dehydrogenase: NAL212_0568.
- (R)-S-Lactoylglutathione => (R)-Lactate. (R)-S-Lactoylglutathione + H2O <=> Glutathione + (R)-Lactate (R01736, EC 3.1.2.6). Catalysed by hydroxyacylglutathione hydrolase: NAL212_2801.
- (R)-S-Lactoylglutathione <=> Methylglyoxal. (R)-S-Lactoylglutathione <=> Glutathione + Methylglyoxal (R02530, EC 4.4.1.5). Catalysed by lactoylglutathione lyase: NAL212_0551.

Compounds on the reference map, across all species:
Pyruvate; Acetyl-CoA; Acetate; Oxaloacetate; Succinate; Formate; Thiamin diphosphate; Phosphoenolpyruvate; Malonyl-CoA; Acetaldehyde; Fumarate; (S)-Malate; (S)-Lactate; Acetyl phosphate; (R)-Lactate; Acetoacetyl-CoA; (S)-Lactaldehyde; Ethanol; Methylglyoxal; (R)-Lactaldehyde; (R)-2-Hydroxybutane-1,2,4-tricarboxylate; (R)-2-Ethylmalate; alpha-Isopropylmalate; Acetylenedicarboxylate; (R)-S-Lactoylglutathione; 2-Hydroxyethylenedicarboxylate; 2-(alpha-Hydroxyethyl)thiamine diphosphate; Acetyl adenylate; 2-Propylmalate; Enzyme N6-(lipoyl)lysine; Enzyme N6-(dihydrolipoyl)lysine; [Dihydrolipoyllysine-residue acetyltransferase] S-acetyldihydrolipoyllysine

Modules complete in this genome:
- CAM (Crassulacean acid metabolism), dark (M00168)
- Pyruvate oxidation, pyruvate => acetyl-CoA (M00307)

Related pathways:
- Glycolysis / Gluconeogenesis; Citrate cycle (TCA cycle); Fatty acid biosynthesis; Alanine, aspartate and glutamate metabolism; Glycine, serine and threonine metabolism; Valine, leucine and isoleucine biosynthesis; Lysine biosynthesis; Glyoxylate and dicarboxylate metabolism; Propanoate metabolism; Butanoate metabolism; Nicotinate and nicotinamide metabolism
